Pathway: Aminoacyl-tRNA biosynthesis - Marivirga salinarum
KEGG pathway msaa00970
Organism: Marivirga salinarum (Prokaryotes > Bacteria > Bacteroidota > Marivirga)
Projected from a reference pathway through KEGG orthologs, so not all of it need apply to this organism.
Only part of this genome's gene assignments is listed here.
Class: Genetic Information Processing > Translation

Reactions
- L-Tyrosine => L-Tyrosyl-tRNA(Tyr). ATP + L-Tyrosine + tRNA(Tyr) <=> AMP + Diphosphate + L-Tyrosyl-tRNA(Tyr) (R02918, EC 6.1.1.1). Catalysed by tyrosyl-tRNA synthetase: tyrS (QYS49_22085).
- L-Alanine => L-Alanyl-tRNA. ATP + L-Alanine + tRNA(Ala) <=> AMP + Diphosphate + L-Alanyl-tRNA (R03038, EC 6.1.1.7). Catalysed by alanyl-tRNA synthetase: alaS (QYS49_00705).
- L-Arginine => L-Arginyl-tRNA(Arg). ATP + L-Arginine + tRNA(Arg) <=> AMP + Diphosphate + L-Arginyl-tRNA(Arg) (R03646, EC 6.1.1.19). Catalysed by arginyl-tRNA synthetase: argS (QYS49_12510).
- L-Asparagine => L-Asparaginyl-tRNA(Asn). ATP + L-Asparagine + tRNA(Asn) <=> AMP + Diphosphate + L-Asparaginyl-tRNA(Asn) (R03648, EC 6.1.1.22). Catalysed by asparaginyl-tRNA synthetase: asnS (QYS49_26320).
- L-Asparaginyl-tRNA(Asn) => L-Aspartyl-tRNA(Asn). L-Asparaginyl-tRNA(Asn) + L-Glutamate + Orthophosphate + ADP <=> L-Aspartyl-tRNA(Asn) + L-Glutamine + ATP + H2O (R04212, EC 6.3.5.6). Catalysed by aspartyl-tRNA(Asn)/glutamyl-tRNA(Gln) amidotransferase subunit A: gatA (QYS49_28665); aspartyl-tRNA(Asn)/glutamyl-tRNA(Gln) amidotransferase subunit B: gatB (QYS49_00700); aspartyl-tRNA(Asn)/glutamyl-tRNA(Gln) amidotransferase subunit C: gatC (QYS49_27220).
- L-Cysteine => L-Cysteinyl-tRNA(Cys). ATP + L-Cysteine + tRNA(Cys) <=> AMP + Diphosphate + L-Cysteinyl-tRNA(Cys) (R03650, EC 6.1.1.16). Catalysed by cysteinyl-tRNA synthetase: cysS (QYS49_03530).
- Glutaminyl-tRNA => L-Glutamyl-tRNA(Gln). Glutaminyl-tRNA + L-Glutamate + Orthophosphate + ADP <=> L-Glutamyl-tRNA(Gln) + L-Glutamine + ATP + H2O (R03905, EC 6.3.5.7). Catalysed by aspartyl-tRNA(Asn)/glutamyl-tRNA(Gln) amidotransferase subunit A: gatA; aspartyl-tRNA(Asn)/glutamyl-tRNA(Gln) amidotransferase subunit B: gatB; aspartyl-tRNA(Asn)/glutamyl-tRNA(Gln) amidotransferase subunit C: gatC.
- L-Histidine => L-Histidyl-tRNA(His). ATP + L-Histidine + tRNA(His) <=> AMP + Diphosphate + L-Histidyl-tRNA(His) (R03655, EC 6.1.1.21). Catalysed by histidyl-tRNA synthetase: hisS (QYS49_30235).
- L-Isoleucine => L-Isoleucyl-tRNA(Ile). ATP + L-Isoleucine + tRNA(Ile) <=> AMP + Diphosphate + L-Isoleucyl-tRNA(Ile) (R03656, EC 6.1.1.5). Catalysed by isoleucyl-tRNA synthetase: ileS (QYS49_03760).
- L-Leucine => L-Leucyl-tRNA. ATP + L-Leucine + tRNA(Leu) <=> AMP + Diphosphate + L-Leucyl-tRNA (R03657, EC 6.1.1.4). Catalysed by leucyl-tRNA synthetase: leuS (QYS49_13335).
- L-Lysine => L-Lysyl-tRNA. ATP + L-Lysine + tRNA(Lys) <=> AMP + Diphosphate + L-Lysyl-tRNA (R03658, EC 6.1.1.6). Catalysed by lysyl-tRNA synthetase, class II: lysS (QYS49_13290).
- L-Methionine => L-Methionyl-tRNA. ATP + L-Methionine + tRNA(Met) <=> AMP + Diphosphate + L-Methionyl-tRNA (R03659, EC 6.1.1.10). Catalysed by methionyl-tRNA synthetase: metG (QYS49_38430).
- L-Phenylalanine => L-Phenylalanyl-tRNA(Phe). ATP + L-Phenylalanine + tRNA(Phe) <=> AMP + Diphosphate + L-Phenylalanyl-tRNA(Phe) (R03660, EC 6.1.1.20). Catalysed by phenylalanyl-tRNA synthetase alpha chain: pheS (QYS49_04710); phenylalanyl-tRNA synthetase beta chain: pheT (QYS49_01045).
- L-Proline => L-Prolyl-tRNA(Pro). ATP + L-Proline + tRNA(Pro) <=> AMP + Diphosphate + L-Prolyl-tRNA(Pro) (R03661, EC 6.1.1.15). Catalysed by prolyl-tRNA synthetase: proS (QYS49_25675).
- L-Serine => L-Seryl-tRNA(Ser). ATP + L-Serine + tRNA(Ser) <=> AMP + Diphosphate + L-Seryl-tRNA(Ser) (R03662, EC 6.1.1.11). Catalysed by seryl-tRNA synthetase: serS (QYS49_01655).
- L-Threonine => L-Threonyl-tRNA(Thr). ATP + L-Threonine + tRNA(Thr) <=> AMP + Diphosphate + L-Threonyl-tRNA(Thr) (R03663, EC 6.1.1.3). Catalysed by threonyl-tRNA synthetase: thrS (QYS49_20240).
- L-Tryptophan => L-Tryptophanyl-tRNA(Trp). ATP + L-Tryptophan + tRNA(Trp) <=> AMP + Diphosphate + L-Tryptophanyl-tRNA(Trp) (R03664, EC 6.1.1.2). Catalysed by tryptophanyl-tRNA synthetase: trpS (QYS49_19115).
- L-Aspartate => L-Aspartyl-tRNA(Asp). tRNA(Asp) + L-Aspartate + ATP <=> L-Aspartyl-tRNA(Asp) + Diphosphate + AMP (R05577, EC 6.1.1.12). Catalysed by aspartyl-tRNA synthetase: aspS (QYS49_10085).
- L-Glutamate => L-Glutamyl-tRNA(Glu). tRNA(Glu) + L-Glutamate + ATP <=> L-Glutamyl-tRNA(Glu) + Diphosphate + AMP (R05578, EC 6.1.1.17). Catalysed by glutamyl-tRNA synthetase: gltX (QYS49_04110).
- L-Serine => L-Seryl-tRNA(Sec). ATP + L-Serine + tRNA(Sec) <=> AMP + Diphosphate + L-Seryl-tRNA(Sec) (R08218, EC 6.1.1.11). Catalysed by seryl-tRNA synthetase: serS.

Other genes on the map
- QYS49_20130: tRNA-Asp [K14221]
- QYS49_17550: tRNA-Cys [K14222]
